A KEGG organism pathway
Organism: Comamonas sediminis (Prokaryotes > Bacteria > Betaproteobacteria > Comamonas)
Genes are placed on KEGG's reference pathway by orthology. The organism may not use every step.

## Genes
  ACQYWY_15745: aspartate/glutamate racemase family protein [K01779; EC 5.1.1.13]

The pathway described above: Nonribosomal peptide structures - Comamonas sediminis
KEGG pathway csen01054
Class: Metabolism > Metabolism of terpenoids and polyketides
